Pathway: Pentose and glucuronate interconversions - Clostridium pasteurianum DSM 525 = ATCC 6013
KEGG pathway cpae00040
Organism: Clostridium pasteurianum DSM 525 = ATCC 6013 (Prokaryotes > Bacteria > Clostridia > Clostridium)
The steps and any description are KEGG's general ones. This genome's genes are matched to them by orthology.
Class: Metabolism > Carbohydrate metabolism

## Reactions
UDP-glucose <=> UDP-glucuronate. UDP-glucose + H2O + 2 NAD+ <=> UDP-glucuronate + 2 NADH + 2 H+ (R00286, EC 1.1.1.22). Catalysed by UDPglucose 6-dehydrogenase: CPAST_c06510.
D-Xylulose <=> D-Xylulose 5-phosphate. ATP + D-Xylulose <=> ADP + D-Xylulose 5-phosphate (R01639, EC 2.7.1.17). Catalysed by xylulokinase: xylB (CPAST_c29860).
D-Glucose 1-phosphate => UDP-glucose. UTP + D-Glucose 1-phosphate <=> Diphosphate + UDP-glucose (R00289, EC 2.7.7.9). Catalysed by UTP--glucose-1-phosphate uridylyltransferase: gtaB1 (CPAST_c07960), gtaB2 (CPAST_c16950).
D-Mannonate <=> 2-Dehydro-3-deoxy-D-gluconate. D-Mannonate <=> 2-Dehydro-3-deoxy-D-gluconate + H2O (R05606, EC 4.2.1.8). Catalysed by mannonate dehydratase: uxuA2 (CPAST_c27060).
3-Dehydro-L-gulonate <=> (4R,5S)-4,5,6-Trihydroxy-2,3-dioxohexanoate. 3-Dehydro-L-gulonate + NAD+ <=> (4R,5S)-4,5,6-Trihydroxy-2,3-dioxohexanoate + NADH + H+ (R02637, EC 1.1.1.130). Catalysed by 3-dehydro-L-gulonate 2-dehydrogenase: dlgD (CPAST_c27020).
3-Dehydro-L-gulonate <=> (4R,5S)-4,5,6-Trihydroxy-2,3-dioxohexanoate. 3-Dehydro-L-gulonate + NADP+ <=> (4R,5S)-4,5,6-Trihydroxy-2,3-dioxohexanoate + NADPH + H+ (R02639, EC 1.1.1.130). Catalysed by 3-dehydro-L-gulonate 2-dehydrogenase: dlgD.
2-Dehydro-3-deoxy-D-gluconate <=> (4S)-4,6-Dihydroxy-2,5-dioxohexanoate. 2-Dehydro-3-deoxy-D-gluconate + NAD+ <=> (4S)-4,6-Dihydroxy-2,5-dioxohexanoate + NADH + H+ (R01542, EC 1.1.1.127). Catalysed by 2-dehydro-3-deoxy-D-gluconate 5-dehydrogenase: kduD (CPAST_c27010).
D-Ribulose 5-phosphate <=> D-Xylulose 5-phosphate (R01529, EC 5.1.3.1). Catalysed by ribulose-phosphate 3-epimerase: rpe (CPAST_c20970).
L-Ribulose 5-phosphate <=> L-Xylulose 5-phosphate (R03244, EC 5.1.3.22). Catalysed by L-ribulose-5-phosphate 3-epimerase: ulaE (CPAST_c08230).
L-Ribulose 5-phosphate <=> D-Xylulose 5-phosphate (R05850, EC 5.1.3.4). Catalysed by L-ribulose-5-phosphate 4-epimerase: araD (CPAST_c08220).
